Protein degradation > peptidase families > metallopeptidase activities > M16 families
Galdieria sulphuraria, MapMan bin assignment (Mercator4 X4, Ensembl Plants 39)

Identifier: 19.5.5.4
Parent bin: Protein degradation > peptidase families > metallopeptidase activities
Child terms with annotated genes: Protein degradation > peptidase families > metallopeptidase activities > M16 families > Nardilysin-like peptidase (1)

Protein degradation > peptidase families > metallopeptidase activities > M16 families > Nardilysin-like peptidase (1):
- Gasu_10170 (insulysin)
